7,8-dihydroneopterin triphosphate biosynthesis in Rhodanobacter thiooxydans

Class: Cofactor biosynthesis. Proteins placed by automatic annotation (unreviewed entries).

Sub-pathway: 7,8-dihydroneopterin triphosphate from GTP
Step 1 of 1: GTP cyclohydrolase I (EC 3.5.4.16). Genes: folE2 (RHOFW104T7_12990, A0A154QHK2), folE (RHOFW104T7_11305, A0A154QIM8), folE (RHOFW104T7_06550, A0A154QKN4)
  GTP + H2O = 7,8-dihydroneopterin 3'-triphosphate + formate + H(+) [RHEA:17473]
